anthocyanidin modification (Arabidopsis)

Organism: Daucus carota subsp. Sativus
Source: CarrotCyc enzyme list, placed on PMN pathways by enzyme name (computationally predicted pathway/genome database)

Identifier: PWY-7450
Synonyms: Arabidopsis anthocyanin A11 biosynthesis
Pathway class: Anthocyanin Biosynthesis
Linked pathways: cyanidin -> anthocyanin biosynthesis
Evidence in the reference record: experimental
References: PMID 20035037, 11830144, 15807784, 21899608, 17425720, 17292360, 17600138, 23298714

Summary (from the reference record of this pathway):
The phenylpropanoid biosynthesis (see phenylpropanoid biosynthesis, initial reactions, phenylpropanoid biosynthesis) generates a multitude of compounds involved in structural integrity, plant defense and interactions with the biotic and abiotic environment [PMID 20035037]. It is also the gateway to a number of phenylpropanoid derivatives, for instance flavonoids which fulfill important roles in the reproduction and survival of plants. The model plant Arabidopsis thaliana represents the most thoroughly researched plant in terms of elucidating the biosynthetic routes, enzymes, encoding genes and regulatory aspects of the diverse compound classes originating from the basic phenylpropanoids. Descendants of this compounds, e.g. simple anthocyanins are often further modified by sequential hydroxylation, methylation, glucosylation and acylation which often results in complex anthocyanin structures such as the main anthocyanin found in Arabidopsis, i.e. -O-(2 [PMID 11830144]. Such modifications are discussed as metabolic events which may alter light-absorption properties, stabilize pigments, effect water solubility, lower enzymatic degradation and enhance their bioavailability in diet. The pathway depicted above describes the biosynthetic route of this compound also referred to as A11 according to the classification of [PMID 15807784]. Although the various steps leading to A11 have been enzymatically characterized and the reaction sequence is supported by experimental data certain modifications may still occur in a different order, for instance the xylosylation [PMID 21899608] or early acylation [PMID 17425720] of cyanidin-3-O-β-D-glucoside which is illustrated by the fork in the pathway which eventually merges into the formation of -O-xylosyl) 6. Nevertheless, in general the biosynthetic route to A11 is thought to proceed in a defined order rather than in a network of reactions [PMID 17425720]. Oftentimes enzymes catalyzing modification steps in secondary metabolism are characterized by broad substrate specificity and may not be identifiable through sequence homology which requires variegated approaches including transcriptomics and metabolomics analyses [PMID 17425720, 15807784, 17292360, 15908604]. The xylosylation at C-2" and the coumaryolation at C-6" appear to be the first modifications of cyanidin-3-O-β-D-glucoside because cyanidin 3,5-di-O-β-D-glucoside is not a suitable acceptor for the corresponding cyanidin 2"-xylosyltransferase [PMID 21899608] and cyanidin 6"-coumaroyltransferase [PMID 17425720]. Following the 5-O-glucosylation of -O-xylosyl) 6 [PMID 15807784] malonysation of the 5-Oglucose moiety is next because the cyanidin 5-O-glucoside 6"-O-malonyltransferase (5MaT) does not accept more advanced modified cyanide where the coumaroyl group has been further glucosylated [PMID 17292360]. In vivo experiments with Arabidopsis mutants with a knocked out serine carboxypeptidase-like (SCPL) enzyme that catalyzes sinapoylation indicate that this is the second to last step in the A11 formation [PMID 17600138] which biosynthesis is finalized by an acylglucose dependent anthocyanin glucosyltransferase [PMID 23298714].

Reaction steps:
1. cyanidin + UDP-α-D-glucose => cyanidin-3-O-β-D-glucoside + UDP + H+ (EC 2.4.1.115; RXN1F-775)
   no enzyme is linked to this step in the database
2. cyanidin-3-O-β-D-glucoside + UDP-α-D-xylose => cyanidin 3-O-β-D-sambubioside + UDP + H+ (EC 2.4.2.51; RXN-15326)
   no enzyme is linked to this step in the database
3. cyanidin 3-O-β-D-sambubioside + (E)-4-coumaroyl-CoA + H+ => cyanidin 3-O-β-D-(p-coumaroyl)-sambubioside + coenzyme A (EC 2.3.1; RXN-15329)
   enzyme: cyanidin 3-O-sambubioside 6''-O-p-coumaroyltransferase, encoded by DCAR_030734
4. cyanidin-3-O-β-D-glucoside + (E)-4-coumaroyl-CoA => cyanidin 3-O-β-D-p-coumaroylglucoside + coenzyme A (EC 2.3.1; RXN-15327)
   enzyme: cyanidin 3-O-glucoside 6''-O-p-coumaroyltransferase, encoded by DCAR_030734
   follows step 1
5. cyanidin 3-O-β-D-p-coumaroylglucoside + UDP-α-D-xylose => cyanidin 3-O-β-D-(p-coumaroyl)-sambubioside + UDP (EC 2.4.2; RXN-15328)
   no enzyme is linked to this step in the database
6. cyanidin 3-O-β-D-(p-coumaroyl)-sambubioside + UDP-α-D-glucose => cyanidin 3-O-[2"-O-(xylosyl)-6"-O-(p-coumaroyl) glucoside] 5-O-glucoside + UDP (EC 2.4.1; RXN-15330)
   no enzyme is linked to this step in the database
   follows step 3
7. cyanidin 3-O-[2"-O-(xylosyl)-6"-O-(p-coumaroyl) glucoside] 5-O-glucoside + malonyl-CoA + H+ => cyanidin 3-O-[2"-O-(xylosyl)-6"-O-(p-coumaroyl) glucoside] 5-O-malonylglucoside + coenzyme A (EC 2.3.1; RXN-15331)
   no enzyme is linked to this step in the database
8. cyanidin 3-O-[2"-O-(xylosyl)-6"-O-(p-coumaroyl) glucoside] 5-O-malonylglucoside + 1-O-sinapoyl-β-D-glucose => cyanidin 3-O-[2"-O-(2"'-O-(sinapoyl) xylosyl) 6"-O-(p-coumaroyl) glucoside] 5-O-[6""-O-(malonyl) glucoside + D-glucopyranose (EC 2.3.1; RXN-15332)
   no enzyme is linked to this step in the database
9. cyanidin 3-O-[2"-O-(2"'-O-(sinapoyl) xylosyl) 6"-O-(p-coumaroyl) glucoside] 5-O-[6""-O-(malonyl) glucoside + 1-O-sinapoyl-β-D-glucose => cyanidin 3-O-[2"-O-(2"'-O-(sinapoyl) xylosyl) 6"-O-(p-O-(glucosyl)-p-coumaroyl) glucoside] 5-O-[6""-O-(malonyl) glucoside + sinapate + H+ (EC 2.4.1; RXN-15333)
   no enzyme is linked to this step in the database

Genes (1): DCAR_030734
